Organism: Chenopodium quinoa
Source: MapMan bin assignment (PLAZA 5.0)

Component (1):
LOC110716292

Component (2):
AUR62026789, LOC110725790

MapMan bin: RNA biosynthesis > RNA polymerase II-dependent transcription > transcription elongation > SPT4-SPT5 transcription elongation complex
Identifier: 15.3.5.3
Parent bin: RNA biosynthesis > RNA polymerase II-dependent transcription > transcription elongation
Child terms with annotated genes: RNA biosynthesis > RNA polymerase II-dependent transcription > transcription elongation > SPT4-SPT5 transcription elongation complex > component SPT4 (1); RNA biosynthesis > RNA polymerase II-dependent transcription > transcription elongation > SPT4-SPT5 transcription elongation complex > component SPT5 (2)
